A KEGG organism pathway
Organism: Pedobacter mucosus (Prokaryotes > Bacteria > Bacteroidota > Pedobacter)
The steps and any description are KEGG's general ones. This genome's genes are matched to them by orthology.

Reaction sequence 1
1. Pimeloyl-[acyl-carrier protein] => 8-Amino-7-oxononanoate. Pimeloyl-[acyl-carrier protein] + L-Alanine <=> 8-Amino-7-oxononanoate + Acyl-carrier protein + CO2 (R10124, EC 2.3.1.47). Catalysed by 8-amino-7-oxononanoate synthase: LOK61_07075.
2. New starting compound: Pimeloyl-CoA => 8-Amino-7-oxononanoate. Pimeloyl-CoA + L-Alanine <=> 8-Amino-7-oxononanoate + CoA + CO2 (R03210, EC 2.3.1.47). Catalysed by 8-amino-7-oxononanoate synthase: LOK61_07075.
3. 8-Amino-7-oxononanoate => 7,8-Diaminononanoate. S-Adenosyl-L-methionine + 8-Amino-7-oxononanoate <=> S-Adenosyl-4-methylthio-2-oxobutanoate + 7,8-Diaminononanoate (R03231, EC 2.6.1.62). Catalysed by adenosylmethionine---8-amino-7-oxononanoate aminotransferase: bioA (LOK61_05935).
4. 7,8-Diaminononanoate => Dethiobiotin. ATP + 7,8-Diaminononanoate + CO2 <=> ADP + Orthophosphate + Dethiobiotin (R03182, EC 6.3.3.3). Catalysed by dethiobiotin synthetase: bioD (LOK61_07080).
5. Dethiobiotin => Biotin. Dethiobiotin + Sulfur donor + 2 S-Adenosyl-L-methionine + 2 e- + 2 H+ <=> Biotin + 2 L-Methionine + 2 5'-Deoxyadenosine (R01078, EC 2.8.1.6). Catalysed by biotin synthase: bioB (LOK61_06880).

Further reactions
* Malonyl-[acp] methyl ester => 3-Ketoglutaryl-[acp] methyl ester. Malonyl-[acp] methyl ester + Malonyl-[acyl-carrier protein] <=> 3-Ketoglutaryl-[acp] methyl ester + CO2 + Acyl-carrier protein (R10115, EC 2.3.1.179). Catalysed by 3-oxoacyl-[acyl-carrier-protein] synthase II: fabF (LOK61_07190), fabF (LOK61_19130).
* 3-Ketoglutaryl-[acp] methyl ester => 3-Hydroxyglutaryl-[acp] methyl ester. 3-Ketoglutaryl-[acp] methyl ester + NADPH + H+ <=> 3-Hydroxyglutaryl-[acp] methyl ester + NADP+ (R10116, EC 1.1.1.100). Catalysed by 3-oxoacyl-[acyl-carrier protein] reductase: LOK61_01685, LOK61_09420, LOK61_10160, fabG (LOK61_12495), LOK61_14075.
* Glutaryl-[acp] methyl ester => 3-Ketopimeloyl-[acp] methyl ester. Glutaryl-[acp] methyl ester + Malonyl-[acyl-carrier protein] <=> 3-Ketopimeloyl-[acp] methyl ester + CO2 + Acyl-carrier protein (R10119, EC 2.3.1.179). Catalysed by 3-oxoacyl-[acyl-carrier-protein] synthase II: fabF.
* 3-Ketopimeloyl-[acp] methyl ester => 3-Hydroxypimeloyl-[acp] methyl ester. 3-Ketopimeloyl-[acp] methyl ester + NADPH + H+ <=> 3-Hydroxypimeloyl-[acp] methyl ester + NADP+ (R10120, EC 1.1.1.100). Catalysed by 3-oxoacyl-[acyl-carrier protein] reductase: LOK61_01685, LOK61_09420, LOK61_10160, fabG, LOK61_14075.
* 8-Amino-7-(carboxyamino)nonanoate => Dethiobiotin. 8-Amino-7-(carboxyamino)nonanoate + ATP <=> Dethiobiotin + ADP + Orthophosphate (R12934, EC 6.3.3.3). Catalysed by dethiobiotin synthetase: bioD.

The pathway described above: Biotin metabolism - Pedobacter mucosus
KEGG pathway pmuo00780
Class: Metabolism > Metabolism of cofactors and vitamins

Modules complete in this genome
* Biotin biosynthesis, pimeloyl-ACP/CoA => biotin (M00123)
